Adenosylcobalamin biosynthesis in Peribacillus deserti

Class: Cofactor biosynthesis. Proteins placed by automatic annotation (unreviewed entries).

Sub-pathway: adenosylcobalamin from cob(II)yrinate a,c-diamide
Step 2 of 7: corrinoid adenosyltransferase (EC 2.5.1.17). Genes: CUU66_00025 (A0A2N5MBX3)
  2 cob(II)yrinate a,c diamide + reduced [electron-transfer flavoprotein] + 2 ATP = 2 adenosylcob(III)yrinate a,c-diamide + 2 triphosphate + oxidized [electron-transfer flavoprotein] + 3 H(+) [RHEA:11528]
  2 cob(II)alamin + reduced [electron-transfer flavoprotein] + 2 ATP = 2 adenosylcob(III)alamin + 2 triphosphate + oxidized [electron-transfer flavoprotein] + 3 H(+) [RHEA:28671]
Step 5 of 7: adenosylcobinamide-phosphate guanylyltransferase (EC 2.7.7.62); adenosylcobinamide kinase (EC 2.7.1.156). Genes: CUU66_05775 (A0A2N5M8Z6)
  adenosylcob(III)inamide phosphate + GTP + H(+) = adenosylcob(III)inamide-GDP + diphosphate [RHEA:22712]
  adenosylcob(III)inamide + GTP = adenosylcob(III)inamide phosphate + GDP + H(+) [RHEA:15765]
  adenosylcob(III)inamide + ATP = adenosylcob(III)inamide phosphate + ADP + H(+) [RHEA:15769]
Step 5 of 7: adenosylcobinamide-phosphate guanylyltransferase (EC 2.7.7.62); adenosylcobinamide kinase (EC 2.7.1.156). Genes: CUU66_05760 (A0A2N5M8Z3)
  adenosylcob(III)inamide phosphate + GTP + H(+) = adenosylcob(III)inamide-GDP + diphosphate [RHEA:22712]
  adenosylcob(III)inamide + ATP = adenosylcob(III)inamide phosphate + ADP + H(+) [RHEA:15769]
  adenosylcob(III)inamide + GTP = adenosylcob(III)inamide phosphate + GDP + H(+) [RHEA:15765]
Step 7 of 7: adenosylcobinamide-GDP ribazoletransferase (EC 2.7.8.26). Genes: cobS (CUU66_05765, A0A2N5M935)
  alpha-ribazole + adenosylcob(III)inamide-GDP = adenosylcob(III)alamin + GMP + H(+) [RHEA:16049]
  alpha-ribazole 5'-phosphate + adenosylcob(III)inamide-GDP = adenosylcob(III)alamin 5'-phosphate + GMP + H(+) [RHEA:23560]
